Peptidoglycan biosynthesis in Cohnella cholangitidis

Class: Cell wall biogenesis. Proteins placed by automatic annotation (unreviewed entries).

Member: D-alanine--D-alanine ligase (EC 6.3.2.4). Genes: ddl (FPL14_09400, A0A7G5BWP9)
  2 D-alanine + ATP = D-alanyl-D-alanine + ADP + phosphate + H(+) [RHEA:11224]
Member: UDP-N-acetylmuramate dehydrogenase (EC 1.3.1.98). Genes: murB (FPL14_03570, A0A7G5BTU5)
  UDP-N-acetyl-alpha-D-muramate + NADP(+) = UDP-N-acetyl-3-O-(1-carboxyvinyl)-alpha-D-glucosamine + NADPH + H(+) [RHEA:12248]
Member: glutamate racemase (EC 5.1.1.3). Genes: murI (FPL14_15595, A0A7G5BZS9)
  L-glutamate = D-glutamate [RHEA:12813]
Member: UDP-N-acetylmuramoyl-L-alanine--D-glutamate ligase (EC 6.3.2.9). Genes: murD (FPL14_03585, A0A7G5BTU8)
  UDP-N-acetyl-alpha-D-muramoyl-L-alanine + D-glutamate + ATP = UDP-N-acetyl-alpha-D-muramoyl-L-alanyl-D-glutamate + ADP + phosphate + H(+) [RHEA:16429]
Member: UDP-N-acetylglucosamine 1-carboxyvinyltransferase (EC 2.5.1.7). Genes: murA (FPL14_03565, A0A7G5BTU4), murA (FPL14_11510, A0A7G5BXQ7), murA (FPL14_16255, A0A7G5C042)
  phosphoenolpyruvate + UDP-N-acetyl-alpha-D-glucosamine = UDP-N-acetyl-3-O-(1-carboxyvinyl)-alpha-D-glucosamine + phosphate [RHEA:18681]
Member: UDP-N-acetylmuramate--L-alanine ligase (EC 6.3.2.8). Genes: murC (FPL14_23505, A0A7G5C7G3)
  UDP-N-acetyl-alpha-D-muramate + L-alanine + ATP = UDP-N-acetyl-alpha-D-muramoyl-L-alanine + ADP + phosphate + H(+) [RHEA:23372]
Member: UDP-N-acetylmuramoyl-tripeptide--D-alanyl-D-alanine ligase (EC 6.3.2.10). Genes: murF (FPL14_03595, A0A7G5BTV0)
  D-alanyl-D-alanine + UDP-N-acetyl-alpha-D-muramoyl-L-alanyl-gamma-D-glutamyl-meso-2,6-diaminopimelate + ATP = UDP-N-acetyl-alpha-D-muramoyl-L-alanyl-gamma-D-glutamyl-meso-2,6-diaminopimeloyl-D-alanyl-D-alanine + ADP + phosphate + H(+) [RHEA:28374]
Member: phospho-N-acetylmuramoyl-pentapeptide-transferase (EC 2.7.8.13). Genes: mraY (FPL14_03590, A0A7G5BTU9)
  UDP-N-acetyl-alpha-D-muramoyl-L-alanyl-gamma-D-glutamyl-meso-2,6-diaminopimeloyl-D-alanyl-D-alanine + di-trans,octa-cis-undecaprenyl phosphate = di-trans,octa-cis-undecaprenyl diphospho-N-acetyl-alpha-D-muramoyl-L-alanyl-D-glutamyl-meso-2,6-diaminopimeloyl-D-alanyl-D-alanine + UMP [RHEA:28386]
Member: undecaprenyldiphospho-muramoylpentapeptide beta-N-acetylglucosaminyltransferase (EC 2.4.1.227). Genes: murG (FPL14_03575, A0A7G5BTU6)
  di-trans,octa-cis-undecaprenyl diphospho-N-acetyl-alpha-D-muramoyl-L-alanyl-D-glutamyl-meso-2,6-diaminopimeloyl-D-alanyl-D-alanine + UDP-N-acetyl-alpha-D-glucosamine = di-trans,octa-cis-undecaprenyl diphospho-[N-acetyl-alpha-D-glucosaminyl-(1->4)]-N-acetyl-alpha-D-muramoyl-L-alanyl-D-glutamyl-meso-2,6-diaminopimeloyl-D-alanyl-D-alanine + UDP + H(+) [RHEA:31227]
Other members. Genes: FPL14_05035 (A0A7G5BUK4), FPL14_23995 (A0A7G5C3V8), FPL14_29255 (A0A7G5C6F8), FPL14_14585 (A0A7G5C734), FPL14_17720 (A0A7G5C774), FPL14_26485 (A0A7G5C7L4)
